Menaquinone biosynthesis in Chionis minor

Class: Quinol/quinone metabolism. Proteins placed by automatic annotation (unreviewed entries).

Member: 4-hydroxybenzoate polyprenyltransferase (EC 2.5.1.39). Genes: Ubiad1 (CHIMIN_R13354, A0A7K7F170)
  menadiol + (2E,6E,10E)-geranylgeranyl diphosphate = menaquinol-4 + diphosphate [RHEA:74083]
  all-trans-decaprenyl diphosphate + 4-hydroxybenzoate = 4-hydroxy-3-(all-trans-decaprenyl)benzoate + diphosphate [RHEA:44564]
